EMBL GEMs Neptuniibacter marinus ATR 1 1: Vitamins and Cofactor Biosynthesis
Organism: Neptuniibacter marinus ATR 1 1
5 reactions and 3 genes.
The model file names no subsystems; reactions are grouped by the subsystem or pathway that their identifiers have in BiGG, VMH, KEGG or MetaCyc, so a group may be only a fragment of its pathway.

- CoA + H2O => 2 H+ + Pantetheine 4'-phosphate + Adenosine 3',5'-bisphosphate in the cytosol. Acyl Carrier Protein Synthase (EC 3.6.1.-), encoded by WP_067862505.1.
- 4-Amino-5-hydroxymethyl-2-methylpyrimidine + CTP => 4-Amino-2-methyl-5-phosphomethylpyrimidine + CDP + H+ in the cytosol. Hydroxymethylpyrimidine kinase (CTP), encoded by WP_067869275.1.
- 4-Amino-5-hydroxymethyl-2-methylpyrimidine + UTP => 4-Amino-2-methyl-5-phosphomethylpyrimidine + H+ + UDP in the cytosol. Hydroxymethylpyrimidine kinase (UTP), encoded by WP_067869275.1.
- 4-Amino-5-hydroxymethyl-2-methylpyrimidine + GTP => 4-Amino-2-methyl-5-phosphomethylpyrimidine + GDP + H+ in the cytosol. Hydroxymethylpyrimidine kinase (GTP), encoded by WP_067869275.1.
- D-4'-Phosphopantothenate + CTP + L-Cysteine => N-((R)-4-Phosphopantothenoyl)-L-cysteine + CDP + H+ + Phosphate in the cytosol. Phosphopantothenate-cysteine ligase (EC 6.3.2.5), encoded by WP_067869300.1.